Underwater shoot and internode elongation

Organism: Quercus suber
Source: Plant Reactome R-QSU-9030908; GO: response to water (GO:0009415)

Inferred computationally, by protein orthology, from the curated rice pathway; names of forms and residue numbers follow that pathway's proteins.

Part of: Response to submergence

Steps:

Step 1: Binding of IPA1 and TBA1
Equation: gene-CFP56_48281 => TB1:IPA1 (SPL14)
Location: nucleoplasm
Where:
  TB1:IPA1 (SPL14) = complex of gene-CFP56_48281

Participating genes (1): gene-CFP56_48281